Polypeptide chain elongation in Gryllotalpicola protaetiae

Class: Protein biosynthesis. Proteins placed by automatic annotation (unreviewed entries).

Other members. Genes: efp (D7I44_16360, A0A387BQI7)
